Pathway: Pentose phosphate pathway - Microbacterium terricola
KEGG pathway mtec00030
Organism: Microbacterium terricola (Prokaryotes > Bacteria > Actinomycetota > Microbacterium)
Derived from the reference map by orthology, which does not show that the pathway is active here.
Only part of this genome's gene assignments is listed here.
Class: Metabolism > Carbohydrate metabolism

## Pentose phosphate pathway (Pentose phosphate cycle) (module M00004, complete in this genome)
(1) beta-D-Glucose 6-phosphate => D-Glucono-1,5-lactone 6-phosphate. beta-D-Glucose 6-phosphate + NADP+ <=> D-Glucono-1,5-lactone 6-phosphate + NADPH + H+ (R02736, EC 1.1.1.363, 1.1.1.49). Catalysed by glucose-6-phosphate 1-dehydrogenase: zwf (OAU46_08965). Alternatively: beta-D-Glucose 6-phosphate + NAD+ <=> D-Glucono-1,5-lactone 6-phosphate + NADH + H+ (R10907, EC 1.1.1.363). Catalysed by glucose-6-phosphate 1-dehydrogenase: zwf.
(2) D-Glucono-1,5-lactone 6-phosphate => 6-Phospho-D-gluconate. D-Glucono-1,5-lactone 6-phosphate + H2O <=> 6-Phospho-D-gluconate (R02035, EC 3.1.1.31). Catalysed by 6-phosphogluconolactonase: pgl (OAU46_08975); 6-phosphogluconolactonase: OAU46_04175.
(3) 6-Phospho-D-gluconate => D-Ribulose 5-phosphate. 6-Phospho-D-gluconate + NADP+ <=> D-Ribulose 5-phosphate + CO2 + NADPH + H+ (R01528, EC 1.1.1.44). Catalysed by 6-phosphogluconate dehydrogenase: gndA (OAU46_05670). Alternatively: 6-Phospho-D-gluconate + NAD+ <=> D-Ribulose 5-phosphate + CO2 + NADH + H+ (R10221, EC 1.1.1.343). Catalysed by 6-phosphogluconate dehydrogenase: gndA.
(4) D-Ribulose 5-phosphate <=> D-Xylulose 5-phosphate (R01529, EC 5.1.3.1). Catalysed by ribulose-phosphate 3-epimerase: rpe (OAU46_08455).
(5) From the product of step 3: D-Ribulose 5-phosphate <=> D-Ribose 5-phosphate. D-Ribose 5-phosphate <=> D-Ribulose 5-phosphate (R01056, EC 5.3.1.6). Catalysed by ribose 5-phosphate isomerase B: OAU46_07350.
(6) D-Ribose 5-phosphate + D-Xylulose 5-phosphate <=> Sedoheptulose 7-phosphate + D-Glyceraldehyde 3-phosphate. Sedoheptulose 7-phosphate + D-Glyceraldehyde 3-phosphate <=> D-Ribose 5-phosphate + D-Xylulose 5-phosphate (R01641, EC 2.2.1.1). Catalysed by transketolase: tkt (OAU46_08950).
(7) Sedoheptulose 7-phosphate + D-Glyceraldehyde 3-phosphate <=> D-Erythrose 4-phosphate + D-Fructose 6-phosphate (R08575, EC 2.2.1.2). Catalysed by transaldolase: tal (OAU46_08955).
(8) D-Erythrose 4-phosphate + D-Xylulose 5-phosphate <=> D-Fructose 6-phosphate + D-Glyceraldehyde 3-phosphate. D-Fructose 6-phosphate + D-Glyceraldehyde 3-phosphate <=> D-Erythrose 4-phosphate + D-Xylulose 5-phosphate (R01067, EC 2.2.1.1). Catalysed by transketolase: tkt.
(9) D-Fructose 6-phosphate <=> alpha-D-Glucose 6-phosphate. alpha-D-Glucose 6-phosphate <=> D-Fructose 6-phosphate (R13199, EC 5.3.1.9). Catalysed by glucose-6-phosphate isomerase: pgi (OAU46_00920), OAU46_08960.
(10) alpha-D-Glucose 6-phosphate <=> beta-D-Glucose 6-phosphate (R02739, EC 5.3.1.9). Catalysed by glucose-6-phosphate isomerase: pgi, OAU46_08960.

## Formaldehyde assimilation, ribulose monophosphate pathway (module M00345, partly present)
(1) D-Ribulose 5-phosphate + Formaldehyde <=> D-arabino-Hex-3-ulose 6-phosphate. Reaction R05338.
(2) D-arabino-Hex-3-ulose 6-phosphate <=> D-Fructose 6-phosphate. Reaction R05339.
(3) D-Fructose 6-phosphate => D-Fructose 1,6-bisphosphate. ATP + D-Fructose 6-phosphate <=> ADP + D-Fructose 1,6-bisphosphate (R00756, EC 2.7.1.11). Catalysed by ATP-dependent phosphofructokinase / diphosphate-dependent phosphofructokinase: OAU46_10215.
(4) D-Fructose 1,6-bisphosphate <=> D-Glyceraldehyde 3-phosphate. D-Fructose 1,6-bisphosphate <=> Glycerone phosphate + D-Glyceraldehyde 3-phosphate (R01068, EC 4.1.2.13). Catalysed by fructose-bisphosphate aldolase, class II: fbaA (OAU46_05910).

## Further reactions
* 2-Dehydro-3-deoxy-6-phospho-D-gluconate <=> D-Glyceraldehyde 3-phosphate + Pyruvate (R05605, EC 4.1.2.14). Catalysed by 2-dehydro-3-deoxyphosphogluconate aldolase / (4S)-4-hydroxy-2-oxoglutarate aldolase: OAU46_11810.
* D-Ribose 5-phosphate <=> 5-Phospho-alpha-D-ribose 1-diphosphate. ATP + D-Ribose 5-phosphate <=> AMP + 5-Phospho-alpha-D-ribose 1-diphosphate (R01049, EC 2.7.6.1). Catalysed by ribose-phosphate pyrophosphokinase: OAU46_05615.
* 2-Dehydro-3-deoxy-D-gluconate => 2-Dehydro-3-deoxy-6-phospho-D-gluconate. ATP + 2-Dehydro-3-deoxy-D-gluconate <=> ADP + 2-Dehydro-3-deoxy-6-phospho-D-gluconate (R01541, EC 2.7.1.45). Catalysed by 2-dehydro-3-deoxygluconokinase: OAU46_11815.
* D-Fructose 6-phosphate <=> D-Fructose 1,6-bisphosphate. Diphosphate + D-Fructose 6-phosphate <=> Orthophosphate + D-Fructose 1,6-bisphosphate (R00764, EC 2.7.1.90). Catalysed by ATP-dependent phosphofructokinase / diphosphate-dependent phosphofructokinase: OAU46_10215.
* D-Fructose 1,6-bisphosphate => D-Fructose 6-phosphate. D-Fructose 1,6-bisphosphate + H2O <=> D-Fructose 6-phosphate + Orthophosphate (R00762, EC 3.1.3.11). Catalysed by fructose-1,6-bisphosphatase II: glpX (OAU46_05915).
* alpha-D-Glucose 6-phosphate <=> beta-D-Fructose 6-phosphate (R02740, EC 5.3.1.9). Catalysed by glucose-6-phosphate isomerase: pgi, OAU46_08960.
* D-Gluconic acid => 6-Phospho-D-gluconate. ATP + D-Gluconic acid <=> ADP + 6-Phospho-D-gluconate (R01737, EC 2.7.1.12). Catalysed by gluconokinase: OAU46_05675.
* alpha-D-Ribose 1-phosphate <=> D-Ribose 5-phosphate (R01057, EC 5.4.2.2). Catalysed by phosphoglucomutase: pgm (OAU46_01120).
* 2-Deoxy-D-ribose 5-phosphate <=> D-Glyceraldehyde 3-phosphate. 2-Deoxy-D-ribose 5-phosphate <=> D-Glyceraldehyde 3-phosphate + Acetaldehyde (R01066, EC 4.1.2.4). Catalysed by deoxyribose-phosphate aldolase: deoC (OAU46_10250).

## Modules complete in this genome
* Pentose phosphate pathway (Pentose phosphate cycle) (M00004)
* PRPP biosynthesis, ribose-5P => PRPP (M00005)
* Pentose phosphate pathway, oxidative phase, glucose-6P => ribulose-5P (M00006)
* Pentose phosphate pathway, non-oxidative phase, fructose-6P => ribose-5P (M00007)
